Threonine and Lysine Metabolism in Streptomyces ossamyceticus NRRL B 3822
Subsystem of EMBL GEMs Streptomyces ossamyceticus NRRL B 3822, a genome-scale metabolic model of Streptomyces ossamyceticus NRRL B 3822. It holds 13 reactions and 24 genes.
The model file names no subsystems; reactions are grouped by the subsystem or pathway that their identifiers have in BiGG, VMH, KEGG or MetaCyc, so a group may be only a fragment of its pathway.

reaction | equation | compartment | EC | gene rule | PMID
ASPK: Aspartate kinase | L-Aspartate + ATP ⇌ 4-Phospho-L-aspartate + ADP | cytosol | 2.7.2.4 | WP_055518865.1 | -
ASAD: Aspartate-semialdehyde dehydrogenase | L-Aspartate 4-semialdehyde + NADP+ + Phosphate ⇌ 4-Phospho-L-aspartate + H+ + NADPH | cytosol | 1.2.1.11 | WP_055512448.1 or WP_055513707.1 or WP_055518863.1 | -
ATHRDHr: L-allo-threonine dehydrogenase | L-Allo-threonine + NADP+ ⇌ L-2-Amino-3-oxobutanoate + H+ + NADPH | cytosol | 1.1.1.381 | WP_055513790.1 | -
HSDy: Homoserine dehydrogenase (NADPH) | L-Homoserine + NADP+ ⇌ L-Aspartate 4-semialdehyde + H+ + NADPH | cytosol | 1.1.1.3 | WP_055516860.1 | -
DHDPS: Dihydrodipicolinate synthase | L-Aspartate 4-semialdehyde + Pyruvate → 2,3-Dihydrodipicolinate + H+ + 2 H2O | cytosol | - | WP_055517587.1 or WP_055519481.1 or WP_055520127.1 or WP_055521529.1 | -
DHDPRy: Dihydrodipicolinate reductase (NADPH) | 2,3-Dihydrodipicolinate + H+ + NADPH → NADP+ + 2,3,4,5-Tetrahydrodipicolinate | cytosol | 1.3.1.26 | WP_055519471.1 | -
THDPS: Tetrahydrodipicolinate succinylase | H2O + Succinyl-CoA + 2,3,4,5-Tetrahydrodipicolinate → CoA + N-Succinyl-2-L-amino-6-oxoheptanedioate | cytosol | 2.3.1.117 | WP_055519512.1 | -
SDPTA: Succinyldiaminopimelate transaminase | 2-Oxoglutarate + N-Succinyl-LL-2,6-diaminoheptanedioate ⇌ L-Glutamate + N-Succinyl-2-L-amino-6-oxoheptanedioate | cytosol | 2.6.1.17 | WP_055520446.1 or WP_055521713.1 | -
HSK: Homoserine kinase | ATP + L-Homoserine → ADP + H+ + O-Phospho-L-homoserine | cytosol | 2.7.1.39 | WP_055514855.1 | -
THRS: Threonine synthase | H2O + O-Phospho-L-homoserine → Phosphate + L-Threonine | cytosol | 4.2.3.1 | WP_055518757.1 | -
SDPDS: Succinyl-diaminopimelate desuccinylase | H2O + N-Succinyl-LL-2,6-diaminoheptanedioate → LL-2,6-Diaminoheptanedioate + Succinate | cytosol | 3.5.1.18 | WP_055513314.1 or WP_055520443.1 or WP_079058476.1 | -
DAPE: Diaminopimelate epimerase | LL-2,6-Diaminoheptanedioate ⇌ Meso-2,6-Diaminoheptanedioate | cytosol | 5.1.1.7 | WP_055520149.1 | -
DAPDC: Diaminopimelate decarboxylase | Meso-2,6-Diaminoheptanedioate + H+ → CO2 + L-Lysine | cytosol | 4.1.1.20 | WP_055512502.1 or WP_055514859.1 or WP_055516854.1 or WP_055523636.1 | -